Citrate cycle (TCA cycle) - Arsenophonus nasoniae
KEGG pathway ans00020
Organism: Arsenophonus nasoniae (Prokaryotes > Bacteria > Enterobacteria > Arsenophonus)
Derived from the reference map by orthology, which does not show that the pathway is active here.
Class: Metabolism > Carbohydrate metabolism

The citrate cycle (TCA cycle, Krebs cycle) is an important aerobic pathway for the final steps of the oxidation of carbohydrates and fatty acids. The cycle starts with acetyl-CoA, the activated form of acetate, derived from glycolysis and pyruvate oxidation for carbohydrates and from beta oxidation of fatty acids. The two-carbon acetyl group in acetyl-CoA is transferred to the four-carbon compound of oxaloacetate to form the six-carbon compound of citrate. In a series of reactions two carbons in citrate are oxidized to CO2 and the reaction pathway supplies NADH for use in the oxidative phosphorylation and other metabolic processes. The pathway also supplies important precursor metabolites including 2-oxoglutarate. At the end of the cycle the remaining four-carbon part is transformed back to oxaloacetate. According to the genome sequence data, many organisms seem to lack genes for the full cycle, but contain genes for specific segments.

Citrate cycle (TCA cycle, Krebs cycle) (module M00009, complete in this genome):
(1) Acetyl-CoA + Oxaloacetate <=> Citrate. Citrate + CoA <=> Acetyl-CoA + H2O + Oxaloacetate (R00351, EC 2.3.3.1). Catalysed by citrate synthase: gltA (ArsFIN_12170).
(2) Citrate <=> Isocitrate. Citrate <=> cis-Aconitate + H2O (R01325, EC 4.2.1.3). Catalysed by aconitate hydratase 2 / 2-methylisocitrate dehydratase: acnB (ArsFIN_31890); aconitate hydratase A / 2-methylisocitrate dehydratase: acnA (ArsFIN_19700). Then: Isocitrate <=> cis-Aconitate + H2O (R01900, EC 4.2.1.3). Catalysed by aconitate hydratase 2 / 2-methylisocitrate dehydratase: acnB; aconitate hydratase A / 2-methylisocitrate dehydratase: acnA. Alternatively: Citrate <=> Isocitrate (R01324, EC 4.2.1.3). Catalysed by aconitate hydratase 2 / 2-methylisocitrate dehydratase: acnB; aconitate hydratase A / 2-methylisocitrate dehydratase: acnA.
(3) Isocitrate => 2-Oxoglutarate. Isocitrate + NADP+ <=> Oxalosuccinate + NADPH + H+ (R01899, EC 1.1.1.42). Catalysed by isocitrate dehydrogenase: icd (ArsFIN_24470). Then: Oxalosuccinate <=> 2-Oxoglutarate + CO2 (R00268, EC 1.1.1.42). Catalysed by isocitrate dehydrogenase: icd. Alternatively: Isocitrate + NADP+ <=> 2-Oxoglutarate + CO2 + NADPH + H+ (R00267, EC 1.1.1.42). Catalysed by isocitrate dehydrogenase: icd.
(4) 2-Oxoglutarate + Enzyme N6-(lipoyl)lysine => [Dihydrolipoyllysine-residue succinyltransferase] S-succinyldihydrolipoyllysine. 2-Oxoglutarate + Thiamin diphosphate <=> 3-Carboxy-1-hydroxypropyl-ThPP + CO2 (R00621, EC 1.2.4.2). Catalysed by 2-oxoglutarate dehydrogenase E1 component: sucA (ArsFIN_12220). Then: 3-Carboxy-1-hydroxypropyl-ThPP + Enzyme N6-(lipoyl)lysine <=> [Dihydrolipoyllysine-residue succinyltransferase] S-succinyldihydrolipoyllysine + Thiamin diphosphate (R03316, EC 1.2.4.2). Catalysed by 2-oxoglutarate dehydrogenase E1 component: sucA. Alternatively: 2-Oxoglutarate + Enzyme N6-(lipoyl)lysine <=> [Dihydrolipoyllysine-residue succinyltransferase] S-succinyldihydrolipoyllysine + CO2 (R01700, EC 1.2.4.2). Catalysed by 2-oxoglutarate dehydrogenase E1 component: sucA.
(5) [Dihydrolipoyllysine-residue succinyltransferase] S-succinyldihydrolipoyllysine <=> Succinyl-CoA + Enzyme N6-(dihydrolipoyl)lysine. Succinyl-CoA + Enzyme N6-(dihydrolipoyl)lysine <=> CoA + [Dihydrolipoyllysine-residue succinyltransferase] S-succinyldihydrolipoyllysine (R02570, EC 2.3.1.61). Catalysed by 2-oxoglutarate dehydrogenase E2 component (dihydrolipoamide succinyltransferase): sucB (ArsFIN_12230).
(6) Enzyme N6-(dihydrolipoyl)lysine <=> Enzyme N6-(lipoyl)lysine. Enzyme N6-(dihydrolipoyl)lysine + NAD+ <=> Enzyme N6-(lipoyl)lysine + NADH + H+ (R07618, EC 1.8.1.4). Catalysed by dihydrolipoyl dehydrogenase: lpdA (ArsFIN_31900).
(7) Succinyl-CoA <=> Succinate. ATP + Succinate + CoA <=> ADP + Orthophosphate + Succinyl-CoA (R00405, EC 6.2.1.5). Catalysed by succinyl-CoA synthetase alpha subunit: sucD (ArsFIN_12250); succinyl-CoA synthetase beta subunit: sucC (ArsFIN_12240).
(8) Succinate <=> Fumarate. Quinone + Succinate <=> Hydroquinone + Fumarate (R02164, EC 1.3.5.1). Catalysed by succinate dehydrogenase flavoprotein subunit: sdhA (ArsFIN_12200); succinate dehydrogenase iron-sulfur subunit: sdhB (ArsFIN_12210); succinate dehydrogenase cytochrome b subunit: sdhC (ArsFIN_12180); succinate dehydrogenase membrane anchor subunit: sdhD (ArsFIN_12190); succinate dehydrogenase flavoprotein subunit: frdA (ArsFIN_39740).
(9) Fumarate <=> (S)-Malate. (S)-Malate <=> Fumarate + H2O (R01082, EC 4.2.1.2). Catalysed by fumarate hydratase, class II: fumC (ArsFIN_19500).
(10) (S)-Malate => Oxaloacetate. (S)-Malate + NAD+ <=> Oxaloacetate + NADH + H+ (R00342, EC 1.1.1.37). Catalysed by malate dehydrogenase: mdh (ArsFIN_03740). Alternatively: (S)-Malate + Quinone <=> Oxaloacetate + Hydroquinone (R00361, EC 1.1.5.4). Catalysed by malate dehydrogenase (quinone): mqo_2 (ArsFIN_40260).

Pyruvate oxidation, pyruvate => acetyl-CoA (module M00307, complete in this genome):
(1) Pyruvate + Thiamin diphosphate => 2-(alpha-Hydroxyethyl)thiamine diphosphate. Pyruvate + Thiamin diphosphate <=> 2-(alpha-Hydroxyethyl)thiamine diphosphate + CO2 (R00014, EC 1.2.4.1). Catalysed by pyruvate dehydrogenase E1 component: aceE (ArsFIN_31920).
(2) 2-(alpha-Hydroxyethyl)thiamine diphosphate + Enzyme N6-(lipoyl)lysine <=> [Dihydrolipoyllysine-residue acetyltransferase] S-acetyldihydrolipoyllysine + Thiamin diphosphate (R03270, EC 1.2.4.1). Catalysed by pyruvate dehydrogenase E1 component: aceE.
(3) [Dihydrolipoyllysine-residue acetyltransferase] S-acetyldihydrolipoyllysine <=> Acetyl-CoA + Enzyme N6-(dihydrolipoyl)lysine. Acetyl-CoA + Enzyme N6-(dihydrolipoyl)lysine <=> CoA + [Dihydrolipoyllysine-residue acetyltransferase] S-acetyldihydrolipoyllysine (R02569, EC 2.3.1.12). Catalysed by pyruvate dehydrogenase E2 component (dihydrolipoyllysine-residue acetyltransferase): aceF (ArsFIN_31910).
Alternative to steps 1-3: Pyruvate => Acetyl-CoA. Pyruvate + CoA + NAD+ <=> Acetyl-CoA + CO2 + NADH + H+ (R00209, EC 1.2.1.104). Catalysed by pyruvate dehydrogenase E1 component: aceE; dihydrolipoyl dehydrogenase: lpdA; pyruvate dehydrogenase E2 component (dihydrolipoyllysine-residue acetyltransferase): aceF. Alternatively: 2 Reduced ferredoxin + Acetyl-CoA + CO2 + 2 H+ <=> 2 Oxidized ferredoxin + Pyruvate + CoA (R01196, EC 1.2.7.1). Catalysed by pyruvate-ferredoxin/flavodoxin oxidoreductase: nifJ (ArsFIN_28330). Alternatively: Pyruvate + CoA + Oxidized flavodoxin <=> Acetyl-CoA + CO2 + Reduced flavodoxin (R10866, EC 1.2.8.1). Catalysed by pyruvate-ferredoxin/flavodoxin oxidoreductase: nifJ.
(4) Enzyme N6-(dihydrolipoyl)lysine <=> Enzyme N6-(lipoyl)lysine. Reaction R07618 (lpdA), as in step 6 of module M00009.

Further reactions:
Oxaloacetate => Phosphoenolpyruvate. ATP + Oxaloacetate <=> ADP + Phosphoenolpyruvate + CO2 (R00341, EC 4.1.1.49). Catalysed by phosphoenolpyruvate carboxykinase (ATP): pckA (ArsFIN_06690).

Compounds on the reference map, across all species:
Pyruvate; Acetyl-CoA; 2-Oxoglutarate; Oxaloacetate; Succinate; Thiamin diphosphate; Phosphoenolpyruvate; Succinyl-CoA; Fumarate; (S)-Malate; Citrate; Isocitrate; cis-Aconitate; 2-(alpha-Hydroxyethyl)thiamine diphosphate; Oxalosuccinate; 3-Carboxy-1-hydroxypropyl-ThPP; Enzyme N6-(lipoyl)lysine; Enzyme N6-(dihydrolipoyl)lysine; [Dihydrolipoyllysine-residue succinyltransferase] S-succinyldihydrolipoyllysine; [Dihydrolipoyllysine-residue acetyltransferase] S-acetyldihydrolipoyllysine

Modules complete in this genome:
Citrate cycle, first carbon oxidation, oxaloacetate => 2-oxoglutarate (M00010)
Citrate cycle, second carbon oxidation, 2-oxoglutarate => oxaloacetate (M00011)
Gluconeogenesis, oxaloacetate => fructose-6P (M00003)
Citrate cycle (TCA cycle, Krebs cycle) (M00009)
Pyruvate oxidation, pyruvate => acetyl-CoA (M00307)

Related pathways:
Glycolysis / Gluconeogenesis; Ascorbate and aldarate metabolism; Fatty acid biosynthesis; Fatty acid degradation; Oxidative phosphorylation; Arginine biosynthesis; Alanine, aspartate and glutamate metabolism; Valine, leucine and isoleucine degradation; Tyrosine metabolism; D-Amino acid metabolism; Glyoxylate and dicarboxylate metabolism
